Organism: Goekera deserti. Proteins placed by automatic annotation (unreviewed entries).

Sub-pathway: GDP-L-fucose from GDP-alpha-D-mannose
Step 2 of 2: GDP-L-fucose synthase (EC 1.1.1.271). Genes: fcl (G1H19_13675, A0A7K3WF89)
  GDP-beta-L-fucose + NADP(+) = GDP-4-dehydro-alpha-D-rhamnose + NADPH + H(+) [RHEA:18885]

Pathway: GDP-L-fucose biosynthesis via de novo pathway (nucleotide-sugar biosynthesis) in Goekera deserti.
